A KEGG organism pathway
Organism: Streptomyces okerensis (Prokaryotes > Bacteria > Actinomycetota > Streptomyces)
Derived from the reference map by orthology, which does not show that the pathway is active here.
Only part of this genome's gene assignments is listed here.

Reactions:
  Links Stearoyl-CoA and Oleoyl-CoA. Stearoyl-CoA + NADPH + H+ + Oxygen <=> Oleoyl-CoA + NADP+ + 2 H2O (R12048, EC 1.14.19.-). Catalysed by NADPH-dependent stearoyl-CoA 9-desaturase: ACE1N8_00785.

The pathway described above: Biosynthesis of unsaturated fatty acids - Streptomyces okerensis
KEGG pathway soke01040
Class: Metabolism > Lipid metabolism
